# Chromatin organisation > nucleosome remodeling > other chromatin remodeling activities > Rad5/16-like group > chromatin remodeling factor (Rad5-like)

Organism: Erigeron canadensis
Source: MapMan bin assignment (PLAZA 5.0)

Genes assigned to this bin (1):
- ECA240G1696

Identifier: 12.4.8.3.2
Parent bin: Chromatin organisation > nucleosome remodeling > other chromatin remodeling activities > Rad5/16-like group
